L-nicotianamine biosynthesis

Organism: Brassica rapa FPsc
Source: Brapa_FPscCyc table of 20180702 (computationally predicted pathway/genome database)

Steps:
1. S-adenosyl-L-methionine => 3 H+ + L-nicotianamine + 3 S-methyl-5'-thioadenosine (EC 2.5.1.43; 2.5.1.43-RXN)
   enzyme: nicotianamine synthase, encoded by Brara.A01636, Brara.A02270, Brara.B01291, Brara.C00189, Brara.F00584, Brara.J01042, Brara.J02693

Genes (7): Brara.A01636, Brara.A02270, Brara.B01291, Brara.C00189, Brara.F00584, Brara.J01042, Brara.J02693

Identifier: PWY-5957
Synonyms: NA biosynthesis
Pathway class: Secondary Metabolite Biosynthesis
Evidence in the reference record: experimental
References: PMID 14690510

Summary (from the reference record of this pathway):
L-nicotianamine (NA) is ubiquitous throughout the plant kingdom acting as general chelator and is implicated in the maintenance of Fe homeostasis. Several studies have shown that L-nicotianamine is involved in long distance transport of metal ions and is directly associated with the regulation of metal transfer within cells [PMID 12782722]. L-nicotianamine is present in all plant organs but is never secreted out. Thus, NA has a physiological role in iron-trafficking internally [PMID 10069850]. Studies with transgenic Nicotiana tabacum plants have shown that L-nicotianamine affects flower morphogenesis at very low concentrations, normal flower development requires higher NA concentrations. L-nicotianamine and iron are required for normal flower development [PMID 12782722].
